Polar auxin transport

Organism: Vitis vinifera
Source: Plant Reactome R-VVN-8858053; GO: auxin polar transport (GO:0009926)

Inferred computationally, by protein orthology, from the curated rice pathway; names of forms and residue numbers follow that pathway's proteins.

Parent pathway: Auxin transport; Root gravitropism

Steps (the source gives no order; links and order are inferred where one step's product is used by another):

1. Auxin efflux transport (plasma membrane)
Equation: IAA(-) [cytosol] → IAA(-) [periplasmic space]
Catalysed by: (PIN) Auxin efflux transporter [plasma membrane], auxin efflux transmembrane transporter activity
Where:
  IAA(-) = indole-3-acetate
  (PIN) Auxin efflux transporter = any of Homologues of OS11G0122800, Homologues of PIN1d, Vitvi11g01186, Vitvi04g01151, Vitvi14g01899
  Homologues of OS11G0122800 = any of Vitvi04g01151, Vitvi04g01162
  Homologues of PIN1d = any of Vitvi08g00978, Vitvi08g00977
Next: step 2

2. Auxin influx transport (plasma membrane)
Equation: IAA(-) [periplasmic space] → IAA(-) [cytosol]
Catalysed by: Homologues of YSL15 [plasma membrane], iron-nicotianamine transmembrane transporter activity
Where:
  Homologues of YSL15 = any of Vitvi02g04050, Vitvi02g01365, Vitvi16g01371
Next: step 1

Genes (9): Vitvi02g01365, Vitvi02g04050, Vitvi04g01151, Vitvi04g01162, Vitvi08g00977, Vitvi08g00978, Vitvi11g01186, Vitvi14g01899, Vitvi16g01371